Organism: Sphingobium fluviale. Proteins placed by automatic annotation (unreviewed entries).

Member: D-alanine--D-alanine ligase (EC 6.3.2.4). Genes: ddl (EQG66_06890, A0A4Q1KI30)
  2 D-alanine + ATP = D-alanyl-D-alanine + ADP + phosphate + H(+) [RHEA:11224]
Member: UDP-N-acetylmuramate dehydrogenase (EC 1.3.1.98). Genes: murB (EQG66_06885, A0A4Q1KHJ5)
  UDP-N-acetyl-alpha-D-muramate + NADP(+) = UDP-N-acetyl-3-O-(1-carboxyvinyl)-alpha-D-glucosamine + NADPH + H(+) [RHEA:12248]
Member: glutamate racemase (EC 5.1.1.3). Genes: murI (EQG66_08070, A0A4Q1KI91)
  L-glutamate = D-glutamate [RHEA:12813]
Member: UDP-N-acetylmuramoyl-L-alanine--D-glutamate ligase (EC 6.3.2.9). Genes: murD (EQG66_06865, A0A4Q1KHI4)
  UDP-N-acetyl-alpha-D-muramoyl-L-alanine + D-glutamate + ATP = UDP-N-acetyl-alpha-D-muramoyl-L-alanyl-D-glutamate + ADP + phosphate + H(+) [RHEA:16429]
Member: UDP-N-acetylglucosamine 1-carboxyvinyltransferase (EC 2.5.1.7). Genes: murA (EQG66_03350, A0A4Q1KLK6)
  phosphoenolpyruvate + UDP-N-acetyl-alpha-D-glucosamine = UDP-N-acetyl-3-O-(1-carboxyvinyl)-alpha-D-glucosamine + phosphate [RHEA:18681]
Member: UDP-N-acetylmuramate--L-alanine ligase (EC 6.3.2.8). Genes: murC (EQG66_06880, A0A4Q1KIS5)
  UDP-N-acetyl-alpha-D-muramate + L-alanine + ATP = UDP-N-acetyl-alpha-D-muramoyl-L-alanine + ADP + phosphate + H(+) [RHEA:23372]
Member: UDP-N-acetylmuramoyl-L-alanyl-D-glutamate--2,6-diaminopimelate ligase (EC 6.3.2.13). Genes: murE (EQG66_06850, A0A4Q1KIQ6)
  UDP-N-acetyl-alpha-D-muramoyl-L-alanyl-D-glutamate + meso-2,6-diaminopimelate + ATP = UDP-N-acetyl-alpha-D-muramoyl-L-alanyl-gamma-D-glutamyl-meso-2,6-diaminopimelate + ADP + phosphate + H(+) [RHEA:23676]
Member: peptidoglycan glycosyltransferase (EC 2.4.99.28). Genes: EQG66_12505 (A0A4Q1KDV0), EQG66_13690 (A0A4Q1KE01), rodA (EQG66_09200, A0A4Q1KG96), mtgA (EQG66_08725, A0A4Q1KHQ8)
  [GlcNAc-(1->4)-Mur2Ac(oyl-L-Ala-gamma-D-Glu-L-Lys-D-Ala-D-Ala)](n)-di-trans,octa-cis-undecaprenyl diphosphate + beta-D-GlcNAc-(1->4)-Mur2Ac(oyl-L-Ala-gamma-D-Glu-L-Lys-D-Ala-D-Ala)-di-trans,octa-cis-undecaprenyl diphosphate = [GlcNAc-(1->4)-Mur2Ac(oyl-L-Ala-gamma-D-Glu-L-Lys-D-Ala-D-Ala)](n+1)-di-trans,octa-cis-undecaprenyl diphosphate + di-trans,octa-cis-undecaprenyl diphosphate + H(+) [RHEA:23708]
Member: UDP-N-acetylmuramoyl-tripeptide--D-alanyl-D-alanine ligase (EC 6.3.2.10). Genes: murF (EQG66_06855, A0A4V1N3M7)
  D-alanyl-D-alanine + UDP-N-acetyl-alpha-D-muramoyl-L-alanyl-gamma-D-glutamyl-meso-2,6-diaminopimelate + ATP = UDP-N-acetyl-alpha-D-muramoyl-L-alanyl-gamma-D-glutamyl-meso-2,6-diaminopimeloyl-D-alanyl-D-alanine + ADP + phosphate + H(+) [RHEA:28374]
Member: phospho-N-acetylmuramoyl-pentapeptide-transferase (EC 2.7.8.13). Genes: mraY (EQG66_06860, A0A4Q1KHY0)
  UDP-N-acetyl-alpha-D-muramoyl-L-alanyl-gamma-D-glutamyl-meso-2,6-diaminopimeloyl-D-alanyl-D-alanine + di-trans,octa-cis-undecaprenyl phosphate = di-trans,octa-cis-undecaprenyl diphospho-N-acetyl-alpha-D-muramoyl-L-alanyl-D-glutamyl-meso-2,6-diaminopimeloyl-D-alanyl-D-alanine + UMP [RHEA:28386]
Member: undecaprenyldiphospho-muramoylpentapeptide beta-N-acetylglucosaminyltransferase (EC 2.4.1.227). Genes: murG (EQG66_06875, A0A4Q1KJ78)
  di-trans,octa-cis-undecaprenyl diphospho-N-acetyl-alpha-D-muramoyl-L-alanyl-D-glutamyl-meso-2,6-diaminopimeloyl-D-alanyl-D-alanine + UDP-N-acetyl-alpha-D-glucosamine = di-trans,octa-cis-undecaprenyl diphospho-[N-acetyl-alpha-D-glucosaminyl-(1->4)]-N-acetyl-alpha-D-muramoyl-L-alanyl-D-glutamyl-meso-2,6-diaminopimeloyl-D-alanyl-D-alanine + UDP + H(+) [RHEA:31227]
Other members. Genes: EQG66_13085 (A0A4Q1KEY7), murJ (EQG66_10880, A0A4Q1KGP3), EQG66_04885 (A0A4Q1KK71)

Pathway: peptidoglycan biosynthesis (cell wall biogenesis) in Sphingobium fluviale.
